# Vancomycin resistance - Shewanella denitrificans
KEGG pathway sdn01502
Organism: Shewanella denitrificans (Prokaryotes > Bacteria > other Gammaproteobacteria > Shewanella)
The steps and any description are KEGG's general ones. This genome's genes are matched to them by orthology.
Class: Human Diseases > Drug resistance: antimicrobial

Vancomycin (VCM) is a glycopeptide antibiotic agent that inhibits the synthesis of peptidolgycan in the production of bacterial cell walls. It is active in most Gram-positive bacteria and acts by binding to the D-Ala-D-Ala C-terminus of pentapeptide, thus blocking the addition of subunits to the peptidoglycan backbone. The resistance to VCM was first described among enterococci in the late 1980s in Europe. Subsequently, vancomycin-resistant enteococci (VRE) have been observed in many countries. The genes encoding resistance are carried on plasmids that can tranfer themselves from cell to cell and on tranponsons that can jump from plamids to the chromosome. Up to now, at least six resistance operon types are characterized, namely VanA, VanB, VanC, VanD, VanE and VanG. The VanA and VanB operons are detected on plasmids or in the chromosome, whereas the rest are found in the chromosome. In addition, Streptomyces, which is non-pathogenic, non-glycopeptide-producing actinomycete, also shows high-level resistance to VCM. In Streptomyces, novel genes (vanK and vanJ) are characterized with no counterparts found in the resistance clusters of pathogenic bacteria. The expression of vancomycin resistance pathway is induced by the VanS-VanR two component system, and D-Ala-D-Lac or D-Ala-D-Ser dipsipeptides are formed in place of D-Ala-D-Ala dipeptide. Thus, VCM cannot bind to pentadepsipeptide[D-Lac] or pentadepsipeptide[D-Ser]. The D-Ala-D-Lac variation shows high levels of resistance to VCM, especially in VanA type, wheras the D-Ala-D-Ser variation shows low levels of resistance. The modified pepidoglycan can interact with cross-linking enzymes (PBPs), thus cell wall is successfully formed.

Genes
- Sden_2354: D-alanine--D-alanine ligase [K01921; EC 6.3.2.4]
- Sden_0522: alanine racemase [K01775; EC 5.1.1.1]
- Sden_0351: UDP-N-acetylmuramoyl-tripeptide--D-alanyl-D-alanine ligase [K01929; EC 6.3.2.10]
- Sden_0352: Phospho-N-acetylmuramoyl-pentapeptide-transferase [K01000; EC 2.7.8.13]
- Sden_0355: UDP-N-acetylglucosamine--N-acetylmuramyl-(pentapeptide) pyrophosphoryl-undecaprenol N-acetylglucosamine transferase [K02563; EC 2.4.1.227]

Related pathways
- Peptidoglycan biosynthesis
